Styrene degradation - Rhizobium ruizarguesonis
KEGG pathway rrg00643
Organism: Rhizobium ruizarguesonis (Prokaryotes > Bacteria > Alphaproteobacteria > Rhizobium)
The steps and any description are KEGG's general ones. This genome's genes are matched to them by orthology.
Class: Metabolism > Xenobiotics biodegradation and metabolism

## Reactions
* Homogentisate => 4-Maleylacetoacetate. Homogentisate + Oxygen <=> 4-Maleylacetoacetate (R02519, EC 1.13.11.5). Catalysed by homogentisate 1,2-dioxygenase: J3P73_10340.
* 4-Maleylacetoacetate <=> 4-Fumarylacetoacetate (R03181, EC 5.2.1.2). Catalysed by maleylacetoacetate isomerase: maiA (J3P73_13955), maiA (J3P73_10350).
* 4-Fumarylacetoacetate => Fumarate + Acetoacetate. Acetoacetate + Fumarate <=> 4-Fumarylacetoacetate + H2O (R01364, EC 3.7.1.2). Catalysed by fumarylacetoacetate (FAA) hydrolase: J3P73_10345.
* Lactoyl-CoA => (S)-Lactate. Lactoyl-CoA + Acetate <=> (S)-Lactate + Acetyl-CoA (R05508, EC 2.8.3.1). Catalysed by propionate CoA-transferase: J3P73_10180, J3P73_27725.
* Acrylonitrile => Acrylamide. Acrylamide <=> Acrylonitrile + H2O (R05379, EC 4.2.1.84). Catalysed by nitrile hydratase subunit alpha: J3P73_06520, nthA (J3P73_16540); nitrile hydratase subunit beta: J3P73_06515, nthB (J3P73_16535), J3P73_28995.
* Acrylamide => Acrylic acid. Acrylic acid + Ammonia <=> Acrylamide + H2O (R05551, EC 3.5.1.4). Catalysed by amidase: J3P73_30500, J3P73_32955, J3P73_33055.
* 3-Vinylcatechol => 2-Hydroxy-6-oxoocta-2,4,7-trienoate. 3-Vinylcatechol + Oxygen <=> 2-Hydroxy-6-oxoocta-2,4,7-trienoate (R05404, EC 1.13.11.2). Catalysed by catechol 2,3-dioxygenase: J3P73_07735.
* Phenylacetonitrile => 2-Phenylacetamide. Phenylacetonitrile + H2O <=> 2-Phenylacetamide (R07854, EC 4.2.1.84). Catalysed by nitrile hydratase subunit alpha: J3P73_06520, nthA; nitrile hydratase subunit beta: J3P73_06515, nthB, J3P73_28995.
* 2-Phenylacetamide => Phenylacetic acid. 2-Phenylacetamide + H2O <=> Phenylacetic acid + Ammonia (R02540, EC 3.5.1.4). Catalysed by amidase: J3P73_30500, J3P73_32955, J3P73_33055.
* Phenylacetonitrile => Phenylacetic acid. Phenylacetonitrile + 2 H2O <=> Phenylacetic acid + Ammonia (R07855, EC 3.5.5.1). Catalysed by nitrilase: J3P73_03880, J3P73_35505.
